Glycogen biosynthesis in Mycolicibacterium rutilum

Class: Glycan biosynthesis. Proteins placed by automatic annotation (unreviewed entries).

Member: glucose-1-phosphate adenylyltransferase (EC 2.7.7.27). Genes: glgC (SAMN04489835_2945, A0A1H6K2Q7)
  alpha-D-glucose 1-phosphate + ATP + H(+) = ADP-alpha-D-glucose + diphosphate [RHEA:12120]
Member: maltokinase (EC 2.7.1.175). Genes: SAMN04489835_0949 (A0A1H6IXN0)
  D-maltose + ATP = alpha-maltose 1-phosphate + ADP + H(+) [RHEA:31915]
Other members. Genes: glgB (SAMN04489835_3121, A0A1H6KH38)
